2-oxoglutarate decarboxylation to succinyl-CoA

Organism: Zea mays M162W
Source: MaizeGDB_E2P2_M162W E2P2 pathway table (computationally predicted pathway/genome database)

Reactions in order:
1. 2-oxoglutarate + a [2-oxoglutarate dehydrogenase E2 protein] N6-lipoyl-L-lysine + H+ => a [2-oxoglutarate dehydrogenase E2 protein] N6-S-succinyldihydrolipoyl-L-lysine + CO2 (EC 1.2.4.2; 2OXOGLUTDECARB-RXN)
   enzyme: oxoglutarate dehydrogenase (succinyl-transferring), encoded by Zm00033ab089740, Zm00033ab144750, Zm00033ab288800, Zm00033ab418330, Zm00033ab446170
   follows step 3
2. coenzyme A + a [2-oxoglutarate dehydrogenase E2 protein] N6-S-succinyldihydrolipoyl-L-lysine => succinyl-CoA + a [2-oxoglutarate dehydrogenase E2 protein] N6-dihydrolipoyl-L-lysine (EC 2.3.1.61; RXN0-1147)
   enzyme: dihydrolipoyllysine-residue succinyltransferase, encoded by Zm00033ab089510, Zm00033ab446340
3. a [2-oxoglutarate dehydrogenase E2 protein] N6-dihydrolipoyl-L-lysine + NAD+ => a [2-oxoglutarate dehydrogenase E2 protein] N6-lipoyl-L-lysine + NADH + H+ (EC 1.8.1.4; RXN-7716)
   enzyme: dihydrolipoyl dehydrogenase, encoded by Zm00033ab137840, Zm00033ab299600, Zm00033ab360710, Zm00033ab361080, Zm00033ab365830

Genes (12): Zm00033ab089740, Zm00033ab144750, Zm00033ab288800, Zm00033ab418330, Zm00033ab446170, Zm00033ab089510, Zm00033ab446340, Zm00033ab137840, Zm00033ab299600, Zm00033ab360710, Zm00033ab361080, Zm00033ab365830

Identifier: PWY-5084
Synonyms: 2-oxoglutarate dehydrogenase complex; 2-ketoglutarate dehydrogenase complex; 2-oxoglutarate dehydrogenase system; 2-ketoglutarate dehydrogenase system; α-ketoglutarate dehydrogenase system
Pathway class: Respiration
Evidence in the reference record: experimental

Summary (from the reference record of this pathway):
General Information: 2-oxo acid dehydrogenase complexes convert 2-oxo acids to the corresponding acyl-CoA derivatives and produce NADH and CO2 in an irreversible reaction. Five members of this family are known at present, including the pyruvate decarboxylase complex (PDHC, see pyruvate decarboxylation to acetyl CoA), the α-ketoglutarate dehydrogenase complex (OGDHC; this pathway) and the glycine decarboxylase complex (GDHC; see photorespiration). They all function at strategic points in (usually aerobic) catabolic pathways and are subject to stringent control [PMID 9655933]. With the exception of GDHC, the 2-oxo acid dehydrogenase complexes share a common structure. They consist of three main components, namely a 2-oxo acid dehydrogenase (E1), a dihydrolipoamide acyltransferase (E2), and dihydrolipoamide dehydrogenase (E3). In mitochondria, the E1 component is a heterodimer composed of two subunits. E1, which contains a thiamin diphosphate cofactor, catalyzes the binding of the 2-oxo acid to the lipoyl group of E2, which then transfers an acyl group (the nature of the acyl group depends on the particular enzyme) to coenzyme A, forming an acyl-CoA, while reducing the lipoyl group to dihydrolipoyl. E3 then transfers the protons to NAD+, forming NADH and restoring the dihydrolipoyllysine group back to lipoyllysine. The pathway illustrated here presents the reactions catalyzed by the α-ketoglutarate dehydrogenase complex, a key enzyme of the TCA cycle II (plants and fungi). These reactions are summarized by the general reaction 2-oxoglutarate + coenzyme A + NAD+ → succinyl-CoA + CO2 + NADH.
